L-cysteine biosynthesis in Bacillus thermotolerans

Class: Amino-acid biosynthesis. Proteins placed by automatic annotation (unreviewed entries).

Sub-pathway: L-cysteine from L-serine
Step 1 of 2: serine O-acetyltransferase (EC 2.3.1.30). Genes: QY95_03670 (A0A0F5HN82)
  L-serine + acetyl-CoA = O-acetyl-L-serine + CoA [RHEA:24560]
Step 2 of 2: cysteine synthase (EC 2.5.1.47). Genes: QY95_02445 (A0A0F5HQF1), QY95_00598 (A0A0F5IDE5)
  O-acetyl-L-serine + hydrogen sulfide = L-cysteine + acetate [RHEA:14829]
